Protein modification > lipidation > N-terminal myristoylation
Lotus japonicus, MapMan bin assignment (MapMan store resource 543)

Identifier: 18.3.1
Parent bin: Protein modification > lipidation
Child terms with annotated genes: Protein modification > lipidation > N-terminal myristoylation > N-myristoyltransferase (2)

Protein modification > lipidation > N-terminal myristoylation > N-myristoyltransferase (2):
lotjagi6g1v0229700, lotjagi3g1v0420700
